# Glycolysis / Gluconeogenesis - Xanthomonas hydrangeae
KEGG pathway xhd00010
Organism: Xanthomonas hydrangeae (Prokaryotes > Bacteria > other Gammaproteobacteria > Xanthomonas)
Projected from a reference pathway through KEGG orthologs, so not all of it need apply to this organism.
Class: Metabolism > Carbohydrate metabolism

Glycolysis is the process of converting glucose into pyruvate and generating small amounts of ATP (energy) and NADH (reducing power). It is a central pathway that produces important precursor metabolites: six-carbon compounds of glucose-6P and fructose-6P and three-carbon compounds of glycerone-P, glyceraldehyde-3P, glycerate-3P, phosphoenolpyruvate, and pyruvate. Acetyl-CoA, another important precursor metabolite, is produced by oxidative decarboxylation of pyruvate. When the enzyme genes of this pathway are examined in completely sequenced genomes, the reaction steps of three-carbon compounds from glycerone-P to pyruvate form a conserved core module, which is found in almost all organisms and which sometimes contains operon structures in bacterial genomes. Gluconeogenesis is a synthesis pathway of glucose from noncarbohydrate precursors. It is essentially a reversal of glycolysis with minor variations of alternative paths.

[Glycolysis (Embden-Meyerhof pathway), glucose => pyruvate (module M00001, complete in this genome)]
1. alpha-D-Glucose => alpha-D-Glucose 6-phosphate. ATP + alpha-D-Glucose <=> ADP + alpha-D-Glucose 6-phosphate (R01786, EC 2.7.1.2). Catalysed by glucokinase: glk_1 (LMG31886_12290), glk_2 (LMG31886_12780), glk_3 (LMG31886_20260).
2. alpha-D-Glucose 6-phosphate <=> D-Fructose 6-phosphate (R13199, EC 5.3.1.9). Catalysed by glucose-6-phosphate isomerase: pgi (LMG31886_25190).
3. D-Fructose 6-phosphate => D-Fructose 1,6-bisphosphate. ATP + D-Fructose 6-phosphate <=> ADP + D-Fructose 1,6-bisphosphate (R00756, EC 2.7.1.11). Catalysed by ATP-dependent phosphofructokinase / diphosphate-dependent phosphofructokinase: pfp (LMG31886_09370).
4. D-Fructose 1,6-bisphosphate <=> Glycerone phosphate + D-Glyceraldehyde 3-phosphate (R01068, EC 4.1.2.13). Catalysed by fructose-bisphosphate aldolase, class I: fda (LMG31886_10410).
5. Glycerone phosphate <=> D-Glyceraldehyde 3-phosphate. D-Glyceraldehyde 3-phosphate <=> Glycerone phosphate (R01015, EC 5.3.1.1). Catalysed by triosephosphate isomerase (TIM): tpiA (LMG31886_16390).
6. D-Glyceraldehyde 3-phosphate <=> 3-Phospho-D-glyceroyl phosphate. D-Glyceraldehyde 3-phosphate + Orthophosphate + NAD+ <=> 3-Phospho-D-glyceroyl phosphate + NADH + H+ (R01061, EC 1.2.1.12). Catalysed by glyceraldehyde 3-phosphate dehydrogenase (phosphorylating): gapA (LMG31886_10340).
7. 3-Phospho-D-glyceroyl phosphate <=> 3-Phospho-D-glycerate. ATP + 3-Phospho-D-glycerate <=> ADP + 3-Phospho-D-glyceroyl phosphate (R01512, EC 2.7.2.3). Catalysed by phosphoglycerate kinase: pgk (LMG31886_10380).
8. 3-Phospho-D-glycerate <=> 2-Phospho-D-glycerate. 2-Phospho-D-glycerate <=> 3-Phospho-D-glycerate (R01518, EC 5.4.2.11). Catalysed by 2,3-bisphosphoglycerate-dependent phosphoglycerate mutase: gpmA_1 (LMG31886_14720).
9. 2-Phospho-D-glycerate <=> Phosphoenolpyruvate. 2-Phospho-D-glycerate <=> Phosphoenolpyruvate + H2O (R00658, EC 4.2.1.11). Catalysed by enolase 1/2/3: eno (LMG31886_25900).
10. Phosphoenolpyruvate => Pyruvate. ATP + Pyruvate <=> ADP + Phosphoenolpyruvate (R00200, EC 2.7.1.40). Catalysed by pyruvate kinase: pykA (LMG31886_10400).

[Pyruvate oxidation, pyruvate => acetyl-CoA (module M00307, complete in this genome)]
1. Pyruvate + Thiamin diphosphate => 2-(alpha-Hydroxyethyl)thiamine diphosphate. Pyruvate + Thiamin diphosphate <=> 2-(alpha-Hydroxyethyl)thiamine diphosphate + CO2 (R00014, EC 1.2.4.1). Catalysed by pyruvate dehydrogenase E1 component: aceE (LMG31886_06690).
2. 2-(alpha-Hydroxyethyl)thiamine diphosphate + Enzyme N6-(lipoyl)lysine <=> [Dihydrolipoyllysine-residue acetyltransferase] S-acetyldihydrolipoyllysine + Thiamin diphosphate (R03270, EC 1.2.4.1). Catalysed by pyruvate dehydrogenase E1 component: aceE.
3. [Dihydrolipoyllysine-residue acetyltransferase] S-acetyldihydrolipoyllysine <=> Acetyl-CoA + Enzyme N6-(dihydrolipoyl)lysine. Acetyl-CoA + Enzyme N6-(dihydrolipoyl)lysine <=> CoA + [Dihydrolipoyllysine-residue acetyltransferase] S-acetyldihydrolipoyllysine (R02569, EC 2.3.1.12). Catalysed by pyruvate dehydrogenase E2 component (dihydrolipoyllysine-residue acetyltransferase): LMG31886_37480.
  Alternative to steps 1-3: Pyruvate => Acetyl-CoA. Pyruvate + CoA + NAD+ <=> Acetyl-CoA + CO2 + NADH + H+ (R00209, EC 1.2.1.104). Catalysed by pyruvate dehydrogenase E1 component: aceE; dihydrolipoyl dehydrogenase: lpd (LMG31886_27950), sthA (LMG31886_37460); pyruvate dehydrogenase E2 component (dihydrolipoyllysine-residue acetyltransferase): LMG31886_37480.
4. Enzyme N6-(dihydrolipoyl)lysine <=> Enzyme N6-(lipoyl)lysine. Enzyme N6-(dihydrolipoyl)lysine + NAD+ <=> Enzyme N6-(lipoyl)lysine + NADH + H+ (R07618, EC 1.8.1.4). Catalysed by dihydrolipoyl dehydrogenase: lpd, sthA.

[Further reactions]
  D-Fructose 1,6-bisphosphate => D-Fructose 6-phosphate. D-Fructose 1,6-bisphosphate + H2O <=> D-Fructose 6-phosphate + Orthophosphate (R00762, EC 3.1.3.11). Catalysed by fructose-1,6-bisphosphatase I: fbp (LMG31886_01000).
  alpha-D-Glucose <=> beta-D-Glucose (R01602, EC 5.1.3.3). Catalysed by aldose 1-epimerase: galM (LMG31886_30420).
  beta-D-Glucose => beta-D-Glucose 6-phosphate. ATP + beta-D-Glucose <=> ADP + beta-D-Glucose 6-phosphate (R01600, EC 2.7.1.2). Catalysed by glucokinase: glk_1, glk_2, glk_3.
  alpha-D-Glucose 6-phosphate <=> beta-D-Glucose 6-phosphate (R02739, EC 5.1.3.15, 5.3.1.9). Catalysed by glucose-6-phosphate 1-epimerase: LMG31886_43930; glucose-6-phosphate isomerase: pgi.
  alpha-D-Glucose 6-phosphate <=> beta-D-Fructose 6-phosphate (R02740, EC 5.3.1.9). Catalysed by glucose-6-phosphate isomerase: pgi.
  D-Fructose 6-phosphate <=> D-Fructose 1,6-bisphosphate. Diphosphate + D-Fructose 6-phosphate <=> Orthophosphate + D-Fructose 1,6-bisphosphate (R00764, EC 2.7.1.90). Catalysed by ATP-dependent phosphofructokinase / diphosphate-dependent phosphofructokinase: pfp.
  Pyruvate <=> Phosphoenolpyruvate. ATP + Pyruvate + H2O <=> AMP + Phosphoenolpyruvate + Orthophosphate (R00199, EC 2.7.9.2). Catalysed by pyruvate, water dikinase: ppsA (LMG31886_19970).
  Acetate => Acetyl-CoA. ATP + Acetate + CoA <=> AMP + Diphosphate + Acetyl-CoA (R00235, EC 6.2.1.1). Catalysed by acetyl-CoA synthetase: acsA (LMG31886_42790).
  Acetaldehyde <=> Acetate. Acetaldehyde + NAD+ + H2O <=> Acetate + NADH + H+ (R00710, EC 1.2.1.3). Catalysed by aldehyde dehydrogenase (NAD+): geoB (LMG31886_34610).
  Acetaldehyde <=> Acetate. Acetaldehyde + NADP+ + H2O <=> Acetate + NADPH + H+ (R00711, EC 1.2.1.-). Catalysed by aldehyde dehydrogenase: acoD (LMG31886_01060).
  Ethanol <=> Acetaldehyde. Ethanol + NADP+ <=> Acetaldehyde + NADPH + H+ (R00746, EC 1.1.1.2). Catalysed by alcohol dehydrogenase (NADP+): yahK (LMG31886_00310).
  Ethanol <=> Acetaldehyde. Ethanol + NAD+ <=> Acetaldehyde + NADH + H+ (R00754, EC 1.1.1.1). Catalysed by S-(hydroxymethyl)glutathione dehydrogenase / alcohol dehydrogenase: frmA_1 (LMG31886_07680), frmA_2 (LMG31886_08560).
  D-Glucose 1-phosphate => alpha-D-Glucose. D-Glucose 1-phosphate + H2O <=> alpha-D-Glucose + Orthophosphate (R00947, EC 3.1.3.10). Catalysed by glucose-1-phosphatase: LMG31886_09530.
  D-Glucose 1-phosphate <=> alpha-D-Glucose 6-phosphate (R00959, EC 5.4.2.2). Catalysed by phosphomannomutase / phosphoglucomutase: algC (LMG31886_36700), glmM_2 (LMG31886_40480).
  Salicin 6-phosphate => beta-D-Glucose 6-phosphate. Salicin 6-phosphate + H2O <=> Salicyl alcohol + beta-D-Glucose 6-phosphate (R05134, EC 3.2.1.86). Catalysed by 6-phospho-beta-glucosidase: licH (LMG31886_12670).
  Arbutin 6-phosphate => beta-D-Glucose 6-phosphate. Arbutin 6-phosphate + H2O <=> Hydroquinone + beta-D-Glucose 6-phosphate (R05133, EC 3.2.1.86). Catalysed by 6-phospho-beta-glucosidase: licH.

[Compounds on the reference map, across all species]
Pyruvate; Acetyl-CoA; D-Glucose; Acetate; Oxaloacetate; Thiamin diphosphate; Phosphoenolpyruvate; Acetaldehyde; D-Fructose 6-phosphate; D-Glucose 1-phosphate; Glycerone phosphate; D-Glyceraldehyde 3-phosphate; (S)-Lactate; 3-Phospho-D-glycerate; beta-D-Glucose; 3-Phospho-D-glyceroyl phosphate; alpha-D-Glucose; D-Fructose 1,6-bisphosphate; Ethanol; 2-Phospho-D-glycerate; alpha-D-Glucose 6-phosphate; 2,3-Bisphospho-D-glycerate; beta-D-Glucose 6-phosphate; Salicin; 2-(alpha-Hydroxyethyl)thiamine diphosphate; Arbutin; Arbutin 6-phosphate; Salicin 6-phosphate; Enzyme N6-(lipoyl)lysine; Enzyme N6-(dihydrolipoyl)lysine; [Dihydrolipoyllysine-residue acetyltransferase] S-acetyldihydrolipoyllysine

[Modules complete in this genome]
  Glycolysis, core module involving three-carbon compounds (M00002)
  Glycolysis (Embden-Meyerhof pathway), glucose => pyruvate (M00001)
  Pyruvate oxidation, pyruvate => acetyl-CoA (M00307)

[Related pathways]
  Citrate cycle (TCA cycle); Pentose phosphate pathway; Starch and sucrose metabolism; Pyruvate metabolism; Propanoate metabolism; Carbon fixation by Calvin cycle
